Gluconeogenesis in Sphingobium lactosutens DS20

Class: Carbohydrate biosynthesis. Proteins placed by automatic annotation (unreviewed entries).

Member: glucose-6-phosphate isomerase (EC 5.3.1.9). Genes: pgi (RLDS_22775, T0INK2)
  alpha-D-glucose 6-phosphate = beta-D-fructose 6-phosphate [RHEA:11816]
Member: triose-phosphate isomerase (EC 5.3.1.1). Genes: tpiA (RLDS_16580, T0INJ8)
  D-glyceraldehyde 3-phosphate = dihydroxyacetone phosphate [RHEA:18585]
Member: phosphoenolpyruvate carboxykinase (ATP) (EC 4.1.1.49). Genes: pckA (RLDS_26140, T0HFN2)
  oxaloacetate + ATP = phosphoenolpyruvate + ADP + CO2 [RHEA:18617]
